Organism: Hyphomonas beringensis. Proteins placed by automatic annotation (unreviewed entries).

Sub-pathway: dUMP from dCTP (dUTP route)
Step 2 of 2: dUTP diphosphatase (EC 3.6.1.23). Genes: dut (HY29_16735, A0A062U5P5)
  dUTP + H2O = dUMP + diphosphate + H(+) [RHEA:10248]

Pathway: dUMP biosynthesis (pyrimidine metabolism) in Hyphomonas beringensis.
